A KEGG organism pathway
Organism: Methylovirgula ligni (Prokaryotes > Bacteria > Alphaproteobacteria > Methylovirgula)
Projected from a reference pathway through KEGG orthologs, so not all of it need apply to this organism.

Reactions:
* D-Ornithine <=> 5-Amino-2-oxopentanoic acid. D-Ornithine + 2-Oxo acid <=> 5-Amino-2-oxopentanoic acid + D-Amino acid (R02459, EC 2.6.1.21). Catalysed by D-alanine transaminase: CWB41_14250.
* D-Arginine <=> 5-Guanidino-2-oxopentanoate. D-Arginine + 2-Oxo acid <=> 5-Guanidino-2-oxopentanoate + D-Amino acid (R02924, EC 2.6.1.21). Catalysed by D-alanine transaminase: CWB41_14250.
* D-Alanine <=> Pyruvate. D-Alanine + 2-Oxoglutarate <=> Pyruvate + D-Glutamate (R01148, EC 2.6.1.21). Catalysed by D-alanine transaminase: CWB41_14250.
* D-Alanine => D-Alanyl-D-alanine. ATP + 2 D-Alanine <=> ADP + Orthophosphate + D-Alanyl-D-alanine (R01150, EC 6.3.2.4). Catalysed by D-alanine-D-alanine ligase: CWB41_11165.
* D-Alanine <=> Pyruvate. D-Amino acid + Pyruvate <=> 2-Oxo acid + D-Alanine (R01344, EC 2.6.1.21). Catalysed by D-alanine transaminase: CWB41_14250.
* D-Glutamine => D-Glutamate. D-Glutamine + H2O <=> D-Glutamate + Ammonia (R01579, EC 3.5.1.2). Catalysed by glutaminase: glsA (CWB41_01570), CWB41_08540; phosphoribosylformylglycinamidine synthase subunit PurQ / glutaminase: CWB41_09110.
* D-Glutamate => UDP-N-acetylmuramoyl-L-alanyl-D-glutamate. ATP + UDP-N-acetylmuramoyl-L-alanine + D-Glutamate <=> ADP + Orthophosphate + UDP-N-acetylmuramoyl-L-alanyl-D-glutamate (R02783, EC 6.3.2.9). Catalysed by UDP-N-acetylmuramoylalanine--D-glutamate ligase: CWB41_10655.
* N-Acetyl-D-glutamate <=> N-Acetyl-L-glutamate (R13097, EC 5.1.1.25). Catalysed by L-Ala-D/L-Glu epimerase / N-acetyl-D-glutamate racemase: CWB41_09820.
* L-Glutamate <=> D-Glutamate (R00260, EC 5.1.1.3). Catalysed by glutamate racemase: CWB41_09565.
* D-Phenylalanine <=> Phenylpyruvate. D-Phenylalanine + 2-Oxoglutarate <=> Phenylpyruvate + D-Glutamate (R01582, EC 2.6.1.21). Catalysed by D-alanine transaminase: CWB41_14250.
* LL-2,6-Diaminoheptanedioate <=> meso-2,6-Diaminoheptanedioate (R02735, EC 5.1.1.7). Catalysed by diaminopimelate epimerase: CWB41_02980.
* meso-2,6-Diaminoheptanedioate => L-Lysine. meso-2,6-Diaminoheptanedioate <=> L-Lysine + CO2 (R00451, EC 4.1.1.20). Catalysed by diaminopimelate decarboxylase: lysA (CWB41_06405).
* D-Lysine => 6-Amino-2-oxohexanoate. D-Lysine + 2-Oxo acid <=> 6-Amino-2-oxohexanoate + D-Amino acid (R02851, EC 2.6.1.21). Catalysed by D-alanine transaminase: CWB41_14250.

Name of this pathway: D-Amino acid metabolism - Methylovirgula ligni
KEGG pathway mlg00470
Class: Metabolism > Metabolism of other amino acids
